Photosynthesis > photophosphorylation
Digitaria exilis, MapMan bin assignment (PLAZA 5.0)

Identifier: 1.1
Parent bin: Photosynthesis
Child terms with annotated genes: Photosynthesis > photophosphorylation > photosystem II (171); Photosynthesis > photophosphorylation > cytochrome b6/f complex (24); Photosynthesis > photophosphorylation > Cytb6/f to PS-I electron carriers (3); Photosynthesis > photophosphorylation > photosystem I (32); Photosynthesis > photophosphorylation > linear electron flow (14); Photosynthesis > photophosphorylation > cyclic electron flow (5); Photosynthesis > photophosphorylation > chlororespiration (58); Photosynthesis > photophosphorylation > ATP synthase complex (10)

Photosynthesis > photophosphorylation > photosystem II (171):
Dexi1A01G0001300, Dexi1A01G0002010, Dexi1A01G0002390, Dexi1A01G0002500, Dexi1A01G0003490, Dexi1A01G0017090, Dexi1A01G0018510, Dexi1A01G0019550, Dexi1A01G0021610, Dexi1A01G0026420, Dexi1A01G0028470, Dexi1B01G0001280, Dexi1B01G0002060, Dexi1B01G0002350, Dexi1B01G0002440, Dexi1B01G0003530, Dexi1B01G0015950, Dexi1B01G0018180, Dexi1B01G0020190, Dexi1B01G0025240, Dexi1B01G0026960, Dexi2A01G0002930, Dexi2A01G0004100, Dexi2A01G0004740, Dexi2A01G0004760,
Dexi2A01G0004770, Dexi2A01G0004780, Dexi2A01G0004790, Dexi2A01G0014300, Dexi2A01G0017600, Dexi2A01G0019650, Dexi2A01G0020080, Dexi2A01G0025310, Dexi2A01G0026210, Dexi2A01G0027050, Dexi2A01G0029230, Dexi2A01G0030060, Dexi2A01G0030070, Dexi2A01G0036680, Dexi2B01G0003870, Dexi2B01G0004270, Dexi2B01G0004280, Dexi2B01G0013290, Dexi2B01G0016590, Dexi2B01G0018410, Dexi2B01G0018880, Dexi2B01G0024840, Dexi2B01G0025700, Dexi2B01G0028110, Dexi2B01G0029020,
Dexi2B01G0029030, Dexi2B01G0035310, Dexi3A01G0001950, Dexi3A01G0005000, Dexi3A01G0017300, Dexi3A01G0019440, Dexi3A01G0020820, Dexi3A01G0024500, Dexi3A01G0028400, Dexi3A01G0033410, Dexi3B01G0001970, Dexi3B01G0005040, Dexi3B01G0009650, Dexi3B01G0019940, Dexi3B01G0021340, Dexi3B01G0025170, Dexi3B01G0029320, Dexi3B01G0034860, Dexi4A01G0008260, Dexi4A01G0009150, Dexi4A01G0010830, Dexi4A01G0010840, Dexi4A01G0018330, Dexi4A01G0020390, Dexi4A01G0022840,
Dexi4A01G0022870, Dexi4A01G0024120, Dexi4A01G0024550, Dexi4A01G0024710, Dexi4B01G0008620, Dexi4B01G0009500, Dexi4B01G0011120, Dexi4B01G0011130, Dexi4B01G0017930, Dexi4B01G0019800, Dexi4B01G0022310, Dexi4B01G0022350, Dexi4B01G0023470, Dexi4B01G0024000, Dexi5A01G0005380, Dexi5A01G0015560, Dexi5A01G0017230, Dexi5A01G0018400, Dexi5A01G0018730, Dexi5A01G0025430, Dexi5A01G0027700, Dexi5A01G0031990, Dexi5A01G0033640, Dexi5A01G0035300, Dexi5A01G0038210,
Dexi5B01G0005810, Dexi5B01G0015730, Dexi5B01G0017580, Dexi5B01G0018670, Dexi5B01G0019050, Dexi5B01G0019510, Dexi5B01G0025650, Dexi5B01G0027890, Dexi5B01G0028910, Dexi5B01G0033810, Dexi5B01G0035290, Dexi5B01G0038120, Dexi6A01G0002090, Dexi6A01G0002120, Dexi6A01G0007890, Dexi6A01G0011710, Dexi6A01G0012280, Dexi6A01G0014130, Dexi6B01G0001930, Dexi6B01G0001960, Dexi6B01G0006600, Dexi6B01G0009870, Dexi6B01G0010520, Dexi6B01G0012450, Dexi6B01G0019910,
Dexi7A01G0004030, Dexi7A01G0004930, Dexi7A01G0008010, Dexi7A01G0008590, Dexi7A01G0013510, Dexi7A01G0019540, Dexi7A01G0020360, Dexi7A01G0022420, Dexi7B01G0004980, Dexi7B01G0005800, Dexi7B01G0008890, Dexi7B01G0009450, Dexi7B01G0014320, Dexi7B01G0020300, Dexi7B01G0021120, Dexi7B01G0023160, Dexi8A01G0002000, Dexi8A01G0007500, Dexi8A01G0007630, Dexi8A01G0015960, Dexi8B01G0001830, Dexi8B01G0006600, Dexi8B01G0014170, Dexi9A01G0012500, Dexi9A01G0017020,
Dexi9A01G0024610, Dexi9A01G0030340, Dexi9A01G0035470, Dexi9A01G0036730, Dexi9A01G0037600, Dexi9A01G0039270, Dexi9A01G0048020, Dexi9B01G0015850, Dexi9B01G0023550, Dexi9B01G0029240, Dexi9B01G0034150, Dexi9B01G0034880, Dexi9B01G0035390, Dexi9B01G0038250, Dexi9B01G0045450, Dexi9B01G0047430, Dexi9B01G0048150, DexiUA01G0003300, DexiUA01G0003440, DexiUA01G0008110, DexiUA01G0012910

Photosynthesis > photophosphorylation > cytochrome b6/f complex (24):
- Dexi9B01G0007050
- Dexi3A01G0002330
- Dexi9B01G0006910
- Dexi5A01G0038360
- Dexi9B01G0031340
- Dexi9A01G0007220
- Dexi5A01G0039940
- Dexi9A01G0032560
- Dexi8B01G0002230
- Dexi9B01G0007110
- Dexi9B01G0029910
- Dexi7A01G0021110
- Dexi9B01G0010720
- Dexi8A01G0011170
- Dexi7B01G0021820
- Dexi9A01G0007440
- Dexi9A01G0007390
- Dexi5B01G0038250
- Dexi9A01G0030990
- Dexi5A01G0029980
- Dexi8B01G0010100
- Dexi5B01G0030300
- Dexi8A01G0002430
- Dexi3B01G0002400

Photosynthesis > photophosphorylation > Cytb6/f to PS-I electron carriers (3):
- Dexi2A01G0030530
- Dexi4A01G0000020
- Dexi4B01G0000020

Photosynthesis > photophosphorylation > photosystem I (32):
- Dexi2A01G0034870
- Dexi9A01G0004370
- Dexi6B01G0014070
- Dexi5A01G0025370
- DexiUA01G0003240
- Dexi5A01G0029730
- Dexi9B01G0004070
- Dexi5B01G0025590
- Dexi3B01G0034060
- Dexi2A01G0031210
- Dexi3A01G0028890
- Dexi9B01G0006290
- Dexi3A01G0016610
- Dexi3A01G0032510
- DexiUA01G0015930
- Dexi2A01G0026220
- Dexi2B01G0010320
- Dexi2A01G0021010
- Dexi4B01G0012850
- Dexi2A01G0010990
- Dexi5B01G0029950
- Dexi2A01G0018680
- Dexi2B01G0033580
- Dexi6A01G0014380
- Dexi6B01G0012640
- Dexi3B01G0016940
- Dexi3B01G0030010
- Dexi2B01G0030080
- Dexi2B01G0024850
- Dexi9A01G0006600
- Dexi4B01G0016940
- Dexi3A01G0005020

Photosynthesis > photophosphorylation > linear electron flow (14):
- Dexi1A01G0011260
- Dexi1B01G0010660
- Dexi2A01G0000030
- Dexi2B01G0000030
- Dexi2B01G0000070
- Dexi5B01G0010650
- Dexi6A01G0000490
- Dexi6A01G0000510
- Dexi6B01G0000300
- Dexi6B01G0000310
- Dexi9A01G0002050
- Dexi9A01G0014560
- Dexi9B01G0014090
- Dexi9B01G0015380

Photosynthesis > photophosphorylation > cyclic electron flow (5):
- Dexi6A01G0021720
- Dexi6B01G0020750
- Dexi9A01G0000400
- Dexi9A01G0000410
- Dexi9B01G0000400

Photosynthesis > photophosphorylation > chlororespiration (58):
- Dexi1A01G0000440
- Dexi1A01G0018250
- Dexi1A01G0029410
- Dexi1B01G0000330
- Dexi1B01G0005210
- Dexi1B01G0017120
- Dexi1B01G0026070
- Dexi2A01G0000310
- Dexi2A01G0014580
- Dexi2A01G0017290
- Dexi2A01G0026950
- Dexi2A01G0032880
- Dexi2B01G0000290
- Dexi2B01G0011180
- Dexi2B01G0013560
- Dexi2B01G0016260
- Dexi2B01G0025600
- Dexi2B01G0031640
- Dexi3A01G0014080
- Dexi3A01G0027330
- Dexi3A01G0030310
- Dexi3B01G0014310
- Dexi3B01G0031600
- Dexi4B01G0001050
- Dexi5A01G0023150
- Dexi5A01G0027850
- Dexi5A01G0034490
- Dexi5A01G0037590
- Dexi5A01G0039470
- Dexi5B01G0023420
- Dexi5B01G0028030
- Dexi5B01G0034560
- Dexi5B01G0037450
- Dexi5B01G0039150
- Dexi6A01G0005250
- Dexi6A01G0009820
- Dexi6B01G0004890
- Dexi6B01G0008660
- Dexi7A01G0012980
- Dexi7A01G0014020
- Dexi7A01G0020140
- Dexi7B01G0008430
- Dexi7B01G0013780
- Dexi7B01G0014890
- Dexi7B01G0020860
- Dexi8A01G0008710
- Dexi8B01G0007610
- Dexi9A01G0000210
- Dexi9A01G0008890
- Dexi9A01G0037360
- Dexi9A01G0039490
- Dexi9A01G0046570
- Dexi9A01G0049070
- Dexi9B01G0000250
- Dexi9B01G0008500
- Dexi9B01G0036150
- Dexi9B01G0045910
- Dexi9B01G0048530

Photosynthesis > photophosphorylation > ATP synthase complex (10):
- Dexi9A01G0039560
- Dexi5A01G0022960
- Dexi2B01G0022740
- Dexi1B01G0026450
- Dexi1B01G0018770
- Dexi1A01G0029020
- Dexi1A01G0020050
- Dexi2A01G0024090
- Dexi9A01G0008020
- Dexi9B01G0038550
